A KEGG organism pathway
Organism: Shewanella seohaensis (Prokaryotes > Bacteria > other Gammaproteobacteria > Shewanella)
Derived from the reference map by orthology, which does not show that the pathway is active here.

[Reaction sequence 1]
1) 3-Phospho-D-glycerate => 3-Phosphonooxypyruvate. 3-Phospho-D-glycerate + NAD+ <=> 3-Phosphonooxypyruvate + NADH + H+ (R01513, EC 1.1.1.95). Catalysed by D-3-phosphoglycerate dehydrogenase / 2-oxoglutarate reductase: serA (N7V09_06165).
2) 3-Phosphonooxypyruvate => O-Phospho-L-serine. O-Phospho-L-serine + 2-Oxoglutarate <=> 3-Phosphonooxypyruvate + L-Glutamate (R04173, EC 2.6.1.52). Catalysed by phosphoserine aminotransferase: serC (N7V09_13440).
3) O-Phospho-L-serine => L-Serine. O-Phospho-L-serine + H2O <=> L-Serine + Orthophosphate (R00582, EC 3.1.3.3). Catalysed by phosphoserine phosphatase: serB (N7V09_18070).

[Reaction sequence 2 (genes listed for only part of it)]
1) Glycine => L-Serine. 5,10-Methylenetetrahydrofolate + Glycine + H2O <=> Tetrahydrofolate + L-Serine (R00945, EC 2.1.2.1). Catalysed by glycine hydroxymethyltransferase: N7V09_17780.
2) L-Serine => Hydroxypyruvate. L-Serine + Glyoxylate <=> Hydroxypyruvate + Glycine (R00588, EC 2.6.1.45). Catalysed by alanine-glyoxylate transaminase / serine-glyoxylate transaminase / serine-pyruvate transaminase: N7V09_00580.
3) Hydroxypyruvate => D-Glycerate. Reaction R01388. No gene is listed for this step.
4) D-Glycerate => 2-Phospho-D-glycerate. Reaction R08572. No gene is listed for this step.
5) 2-Phospho-D-glycerate <=> Phosphoenolpyruvate. 2-Phospho-D-glycerate <=> Phosphoenolpyruvate + H2O (R00658, EC 4.2.1.11). Catalysed by enolase 1/2/3: eno (N7V09_17670).
6) Phosphoenolpyruvate => Oxaloacetate. Orthophosphate + Oxaloacetate <=> H2O + Phosphoenolpyruvate + CO2 (R00345, EC 4.1.1.31). Catalysed by phosphoenolpyruvate carboxylase: ppc (N7V09_03800).
7) Oxaloacetate => (S)-Malate. (S)-Malate + NAD+ <=> Oxaloacetate + NADH + H+ (R00342, EC 1.1.1.37). Catalysed by malate dehydrogenase: mdh (N7V09_05650).
8) (S)-Malate => L-Malyl-CoA. Reaction R01256. No gene is listed for this step.
9) L-Malyl-CoA => Glyoxylate. Reaction R00473. No gene is listed for this step.
10) Glyoxylate => Glycine. Reaction R00588 (N7V09_00580), as in step 2 of reaction sequence 2.

[Reaction sequence 3 (genes listed for only part of it)]
1) Formaldehyde => Glycerone. Reaction R01440. No gene is listed for this step.
2) Glycerone => Glycerone phosphate. Reaction R01011. No gene is listed for this step.
3) Glycerone phosphate <=> D-Fructose 1,6-bisphosphate. D-Fructose 1,6-bisphosphate <=> Glycerone phosphate + D-Glyceraldehyde 3-phosphate (R01068, EC 4.1.2.13). Catalysed by fructose-bisphosphate aldolase, class II: fba (N7V09_06480).
4) D-Fructose 1,6-bisphosphate => D-Fructose 6-phosphate. D-Fructose 1,6-bisphosphate + H2O <=> D-Fructose 6-phosphate + Orthophosphate (R00762, EC 3.1.3.11). Catalysed by fructose-1,6-bisphosphatase I: N7V09_20200.

[Further reactions]
Acetate <=> Acetyl phosphate. ATP + Acetate <=> ADP + Acetyl phosphate (R00315, EC 2.7.2.1). Catalysed by acetate kinase: ackA (N7V09_15615).
Acetyl phosphate <=> Acetyl-CoA. Acetyl-CoA + Orthophosphate <=> CoA + Acetyl phosphate (R00230, EC 2.3.1.8). Catalysed by phosphate acetyltransferase: pta (N7V09_15620).
Acetate <=> Acetyl-CoA. ATP + Acetate + CoA <=> AMP + Diphosphate + Acetyl-CoA (R00235, EC 6.2.1.1). Catalysed by acetyl-CoA synthetase: acs (N7V09_10705).
(2R)-3-Sulfolactate => 3-Sulfopyruvate. (2R)-3-Sulfolactate + NAD+ <=> 3-Sulfopyruvate + NADH + H+ (R07136, EC 1.1.1.37). Catalysed by malate dehydrogenase: mdh.
L-Serine => 5,10-Methylenetetrahydromethanopterin. L-Serine + 5,6,7,8-Tetrahydromethanopterin <=> 5,10-Methylenetetrahydromethanopterin + Glycine + H2O (R09099, EC 2.1.2.1). Catalysed by glycine hydroxymethyltransferase: N7V09_17780.
2-Phospho-D-glycerate <=> 3-Phospho-D-glycerate (R01518, EC 5.4.2.12). Catalysed by 2,3-bisphosphoglycerate-independent phosphoglycerate mutase: gpmM (N7V09_02305).
Formate => CO2. Formate + NAD+ <=> H+ + CO2 + NADH (R00519, EC 1.17.1.9). Catalysed by formate dehydrogenase major subunit: N7V09_03715, N7V09_03735; formate dehydrogenase iron-sulfur subunit: fdxH (N7V09_02080), fdh3B (N7V09_03710), fdh3B (N7V09_03730), fdxH (N7V09_12880); formate dehydrogenase subunit gamma: N7V09_02075, N7V09_03705, N7V09_03725, N7V09_12875, N7V09_19895.
Pyruvate => Phosphoenolpyruvate. ATP + Pyruvate + H2O <=> AMP + Phosphoenolpyruvate + Orthophosphate (R00199, EC 2.7.9.2). Catalysed by pyruvate, water dikinase: ppsA (N7V09_14590).
Coenzyme F420 => Coenzyme F420-3. ATP + Coenzyme F420 + L-Glutamate <=> ADP + Coenzyme F420-3 + Orthophosphate (R09401, EC 6.3.2.32). Catalysed by gamma-F420-2:alpha-L-glutamate ligase: N7V09_11325.
S-(Hydroxymethyl)glutathione => S-Formylglutathione. S-(Hydroxymethyl)glutathione + NAD+ <=> S-Formylglutathione + NADH + H+ (R06983, EC 1.1.1.284). Catalysed by S-(hydroxymethyl)glutathione dehydrogenase / alcohol dehydrogenase: N7V09_14180.
S-Formylglutathione => Formate. S-Formylglutathione + H2O <=> Formate + Glutathione (R00527, EC 3.1.2.12). Catalysed by S-formylglutathione hydrolase: fghA (N7V09_14175).
Trimethylamine N-oxide => Trimethylamine. Trimethylamine + 2 Ferricytochrome c + H2O <=> Trimethylamine N-oxide + 2 Ferrocytochrome c + 2 H+ (R02560, EC 1.7.2.3). Catalysed by trimethylamine-N-oxide reductase (cytochrome c): torA (N7V09_18025).

[Other genes on the map]
torC (N7V09_18020): pentaheme c-type cytochrome TorC [K03532]
torD (N7V09_18030): molecular chaperone TorD [K03533]

This pathway is Methane metabolism - Shewanella seohaensis.
KEGG pathway sseh00680
Class: Metabolism > Energy metabolism

[Modules complete in this genome]
Serine biosynthesis, glycerate-3P => serine (M00020)
